# Monobactam biosynthesis - Alicyclobacillus dauci
KEGG pathway adau00261
Organism: Alicyclobacillus dauci (Prokaryotes > Bacteria > Bacilli > Alicyclobacillus)
Genes are placed on KEGG's reference pathway by orthology. The organism may not use every step.
Class: Metabolism > Biosynthesis of other secondary metabolites

Monobactams are beta-lactam antibiotics containing a monocyclic beta-lactam nucleus, which is structurally different from penicillin and cephalosporin core structures with another fused ring. This diagram shows biosynthesis of nocardicin A, a naturally occurring monobactam, via the pentapeptide formed by condensation of L-4-hydroxyphenylglycine (L-pHPG), L-arginine and L-serine. Other naturally occurring monobactams are also shown but the biosynthetic pathway is not yet fully characterized. Sulfazecin and other 3-aminomonobactamic acid derivatives are derived from serine or threonine, and tabtoxinine-beta-lactam is a phytotoxin. Aztreonam, a synthetic monobactam originally isolated as SQ 26,180 from Chromobacterium violaceum, is the first clinically used monobactam.

[Reactions]
- L-Aspartate => 4-Phospho-L-aspartate. ATP + L-Aspartate <=> ADP + 4-Phospho-L-aspartate (R00480, EC 2.7.2.4). Catalysed by aspartate kinase: dapG (NZD86_13710), NZD86_14845.
- Sulfate => Adenylyl sulfate. ATP + Sulfate <=> Diphosphate + Adenylyl sulfate (R00529, EC 2.7.7.4). Catalysed by sulfate adenylyltransferase: sat (NZD86_17830).
- Pyruvate + L-Aspartate 4-semialdehyde => (2S,4S)-4-Hydroxy-2,3,4,5-tetrahydrodipicolinate. L-Aspartate 4-semialdehyde + Pyruvate <=> (2S,4S)-4-Hydroxy-2,3,4,5-tetrahydrodipicolinate + H2O (R10147, EC 4.3.3.7). Catalysed by 4-hydroxy-tetrahydrodipicolinate synthase: dapA (NZD86_13705).
- (2S,4S)-4-Hydroxy-2,3,4,5-tetrahydrodipicolinate => 2,3,4,5-Tetrahydrodipicolinate. 2,3,4,5-Tetrahydrodipicolinate + NAD+ + H2O <=> (2S,4S)-4-Hydroxy-2,3,4,5-tetrahydrodipicolinate + NADH + H+ (R04198, EC 1.17.1.8). Catalysed by 4-hydroxy-tetrahydrodipicolinate reductase: dapB (NZD86_12505).
- (2S,4S)-4-Hydroxy-2,3,4,5-tetrahydrodipicolinate => 2,3,4,5-Tetrahydrodipicolinate. 2,3,4,5-Tetrahydrodipicolinate + NADP+ + H2O <=> (2S,4S)-4-Hydroxy-2,3,4,5-tetrahydrodipicolinate + NADPH + H+ (R04199, EC 1.17.1.8). Catalysed by 4-hydroxy-tetrahydrodipicolinate reductase: dapB.

[Other genes on the map]
- NZD86_13715: aspartate-semialdehyde dehydrogenase [K00133; EC 1.2.1.11]

[Compounds on the reference map, across all species]
S-Adenosyl-L-methionine; Pyruvate; L-Aspartate; Sulfate; L-Arginine; L-Serine; L-Tyrosine; L-Threonine; Adenylyl sulfate; L-Aspartate 4-semialdehyde; Isonocardicin A; 3-(4-Hydroxyphenyl)pyruvate; Nocardicin E; Nocardicin A; 4-Phospho-L-aspartate; (S)-4-Hydroxymandelate; 4-Hydroxyphenylglyoxylate; 2,3,4,5-Tetrahydrodipicolinate; N-Acetyl-L-2-amino-6-oxopimelate; L-4-Hydroxyphenylglycine; SQ 26180; Nocardicin C; Isonocardicin C; Nocardicin G; (2S,4S)-4-Hydroxy-2,3,4,5-tetrahydrodipicolinate; C20911; C20912; C20913; C20914; C20915; C20916; Tabtoxin; Tabtoxinine-beta-lactam; Isotabtoxin; Tabtoxinine-delta-lactam; N1-Acetyl-tabtoxinine-beta-lactam; Sulfazecin; MM 42842; 3alpha-Hydroxy-3-aminoacylmonobactamic acid

[Related pathways]
- Alanine, aspartate and glutamate metabolism; Glycine, serine and threonine metabolism; Lysine biosynthesis; Phenylalanine, tyrosine and tryptophan biosynthesis
